Ubiquinone and other terpenoid-quinone biosynthesis - Campylobacter showae
KEGG pathway csho00130
Organism: Campylobacter showae (Prokaryotes > Bacteria > Campylobacterota > Campylobacter)
Genes are placed on KEGG's reference pathway by orthology. The organism may not use every step.
Class: Metabolism > Metabolism of cofactors and vitamins

Ubiquinone (UQ), also called coenzyme Q, and plastoquinone (PQ) are electron carriers in oxidative phosphorylation and photosynthesis, respectively. The quinoid nucleus of ubiquinone is derived from the shikimate pathway; 4-hydroxybenzoate is directly formed from chorismate in bacteria, while it can be formed from either chorismate or tyrosine in yeast. The following biosynthesis of terpenoid moiety involves reactions of prenylation, decarboxylation, and three hydroxylations alternating with three methylations. The order of these reactions are somewhat different between bacteria and yeast. Phylloquinone (vitamin K1), menaquinone (vitamin K2), and tocopherol (vitamin E) are fat-soluble vitamins. Phylloquinone is a compound present in all photosynthetic plants serving as a cofactor for photosystem I-mediated electron transport. Menaquinone is an obligatory component of the electron-transfer pathway in bacteria.

Menaquinone biosynthesis, modified futalosine pathway (module M00931, complete in this genome):
1. Chorismate => 3-[(1-Carboxyvinyl)oxy]benzoate. Chorismate <=> 3-[(1-Carboxyvinyl)oxy]benzoate + H2O (R10666, EC 4.2.1.151). Catalysed by chorismate dehydratase: mqnA2 (CSHOW_1809).
2. 3-[(1-Carboxyvinyl)oxy]benzoate => 6-Amino-6-deoxyfutalosine. S-Adenosyl-L-methionine + 3-[(1-Carboxyvinyl)oxy]benzoate + H2O <=> 6-Amino-6-deoxyfutalosine + L-Methionine + HCO3- (R10667, EC 2.5.1.120). Catalysed by aminodeoxyfutalosine synthase: CSHOW_1378.
3. 6-Amino-6-deoxyfutalosine => Dehypoxanthine futalosine. 6-Amino-6-deoxyfutalosine + H2O <=> Dehypoxanthine futalosine + Adenine (R10668, EC 3.2.2.30). Catalysed by adenosylhomocysteine/aminodeoxyfutalosine nucleosidase: pfs (CSHOW_0369).
4. Dehypoxanthine futalosine => Cyclic dehypoxanthine futalosine. Dehypoxanthine futalosine + S-Adenosyl-L-methionine <=> Cyclic dehypoxanthine futalosine + 5'-Deoxyadenosine + L-Methionine (R08588, EC 1.21.98.1). Catalysed by cyclic dehypoxanthinyl futalosine synthase: mqnC (CSHOW_0690).
5. Cyclic dehypoxanthine futalosine => 1,4-Dihydroxy-6-naphthoate. Cyclic dehypoxanthine futalosine <=> 1,4-Dihydroxy-6-naphthoate + Glycerone (R08589, EC 4.1.99.29). Catalysed by 5,8-dihydroxy-2-naphthoate synthase: mqnD (CSHOW_1880).

Further reactions:
- 4-Hydroxybenzoate + all-trans-Polyprenyl diphosphate => 4-Hydroxy-3-polyprenylbenzoate. all-trans-Polyprenyl diphosphate + 4-Hydroxybenzoate <=> 4-Hydroxy-3-polyprenylbenzoate + Diphosphate (R05000, EC 2.5.1.39). Catalysed by 4-hydroxybenzoate polyprenyltransferase: ubiA (CSHOW_0226).
- 2-Methoxy-6-all-trans-polyprenyl-1,4-benzoquinol => 5-Methoxy-2-methyl-3-(all-trans-polyprenyl)benzene-1,4-diol. S-Adenosyl-L-methionine + 2-Methoxy-6-all-trans-polyprenyl-1,4-benzoquinol <=> S-Adenosyl-L-homocysteine + 5-Methoxy-2-methyl-3-(all-trans-polyprenyl)benzene-1,4-diol (R09737, EC 2.1.1.201). Catalysed by demethylmenaquinone methyltransferase / 2-methoxy-6-polyprenyl-1,4-benzoquinol methylase: ubiE (CSHOW_0282).
- 1,4-Dihydroxy-2-naphthoate + all-trans-Polyprenyl diphosphate => Demethylmenaquinol. all-trans-Polyprenyl diphosphate + 1,4-Dihydroxy-2-naphthoate <=> Demethylmenaquinol + Diphosphate + CO2 (R10757, EC 2.5.1.74). Catalysed by 1,4-dihydroxy-2-naphthoate polyprenyltransferase: CSHOW_0243.
- Demethylmenaquinol => Menaquinol. Demethylmenaquinol + S-Adenosyl-L-methionine <=> Menaquinol + S-Adenosyl-L-homocysteine (R09736, EC 2.1.1.163). Catalysed by demethylmenaquinone methyltransferase / 2-methoxy-6-polyprenyl-1,4-benzoquinol methylase: ubiE.
- 4-Hydroxy-3-polyprenylbenzoate => 2-Polyprenylphenol. 2-Polyprenylphenol + CO2 <=> 4-Hydroxy-3-polyprenylbenzoate (R04985, EC 4.1.1.98). Catalysed by 4-hydroxy-3-polyprenylbenzoate decarboxylase: menA (CSHOW_1131); flavin prenyltransferase: ubiX (CSHOW_1011).
- 6-Amino-6-deoxyfutalosine => Futalosine. 6-Amino-6-deoxyfutalosine + H2O <=> Futalosine + Ammonia (R10695, EC 3.5.4.40). Catalysed by aminodeoxyfutalosine deaminase: CSHOW_0395.
- 2-Polyprenyl-6-methoxy-1,4-benzoquinone + S-Adenosyl-L-methionine <=> 2-Polyprenyl-3-methyl-6-methoxy-1,4-benzoquinone + S-Adenosyl-L-homocysteine (R08774). Catalysed by demethylmenaquinone methyltransferase / 2-methoxy-6-polyprenyl-1,4-benzoquinol methylase: ubiE.

Compounds on the reference map, across all species:
L-Tyrosine; 4-Hydroxybenzoate; p-Coumaroyl-CoA; Chorismate; Geranyl diphosphate; Geranylgeranyl diphosphate; Ubiquinol; Ubiquinone; trans-Cinnamate; Homogentisate; 4-Coumarate; Menaquinone; Isochorismate; 3-(4-Hydroxyphenyl)pyruvate; Phylloquinone; alpha-Tocopherol; gamma-Tocopherol; 2-Succinylbenzoate; 4-Hydroxybenzoyl-CoA; 2-Succinylbenzoyl-CoA; Phylloquinol; 1,4-Dihydroxy-2-naphthoate; (R)-3-(4-Hydroxyphenyl)lactate; 4-(beta-D-Glucosyloxy)benzoate; all-trans-Nonaprenyl diphosphate; Phytyl diphosphate; 2-Polyprenylphenol; (1R,6R)-6-Hydroxy-2-succinylcyclohexa-2,4-diene-1-carboxylate; Menaquinol; all-trans-Polyprenyl diphosphate; 4-Hydroxy-3-polyprenylbenzoate; Vitamin K1 epoxide; Spirodilactone; Geranylhydroquinone; 2-Phytyl-1,4-naphthoquinone; delta-Tocopherol; beta-Tocopherol; alpha-Tocotrienol; beta-Tocotrienol; gamma-Tocotrienol; delta-Tocotrienol; 1,4-Dihydroxy-2-naphthoyl-CoA; 2-Methyl-6-phytylquinol; 2,3-Dimethyl-5-phytylquinol; 2-Succinyl-5-enolpyruvyl-6-hydroxy-3-cyclohexene-1-carboxylate; Plastoquinol-9; Futalosine; Dehypoxanthine futalosine; Cyclic dehypoxanthine futalosine; 1,4-Dihydroxy-6-naphthoate; Shikonin; 2-Polyprenyl-6-hydroxyphenol; 2-Polyprenyl-6-methoxyphenol; 3,4-Dihydroxy-5-polyprenylbenzoate; 3-Methoxy-4-hydroxy-5-polyprenylbenzoate; 2-Polyprenyl-3-methyl-6-methoxy-1,4-benzoquinone; 2-Polyprenyl-3-methyl-5-hydroxy-6-methoxy-1,4-benzoquinone; 2-Methyl-6-solanyl-1,4-benzoquinol; Geranyl-hydroxybenzoate; 3''-Hydroxy-geranylhydroquinone; Deoxyshikonin; Dihydroechinofuran; Dihydroshikonofuran; Demethylmenaquinol; 2-Methoxy-6-all-trans-polyprenyl-1,4-benzoquinol; 5-Methoxy-2-methyl-3-(all-trans-polyprenyl)benzene-1,4-diol; 2,3-Epoxymenaquinone; 6-Geranylgeranyl-2-methylbenzene-1,4-diol; 6-Geranylgeranyl-2,3-dimethylbenzene-1,4-diol; 3-[(1-Carboxyvinyl)oxy]benzoate; 6-Amino-6-deoxyfutalosine; Demethylphylloquinol; 3-Demethylubiquinol; 2-Carboxy-1,4-naphthoquinone

Modules complete in this genome:
- Menaquinone biosynthesis, modified futalosine pathway (M00931)

Related pathways:
- Oxidative phosphorylation; Phenylalanine, tyrosine and tryptophan biosynthesis; Terpenoid backbone biosynthesis
